Organism: Triticum turgidum
Source: MapMan bin assignment (PLAZA 5.0)

Genes assigned to this bin (56):
TRITD1Av1G220340, TRITD1Av1G220390, TRITD1Av1G231250, TRITD1Bv1G218090, TRITD1Bv1G229260, TRITD2Av1G008860, TRITD2Av1G027170, TRITD2Av1G267310, TRITD2Av1G268570, TRITD2Bv1G012100, TRITD2Bv1G035390, TRITD2Bv1G230680, TRITD2Bv1G232170, TRITD3Av1G034040, TRITD3Av1G085260, TRITD3Av1G085890, TRITD3Av1G130190, TRITD3Av1G146940, TRITD3Av1G154670, TRITD3Av1G215040, TRITD3Av1G242000, TRITD3Bv1G087170, TRITD3Bv1G087530, TRITD3Bv1G119950, TRITD3Bv1G130680,
TRITD3Bv1G136150, TRITD3Bv1G199880, TRITD3Bv1G233690, TRITD4Av1G056810, TRITD4Av1G155610, TRITD4Av1G227390, TRITD4Bv1G051900, TRITD5Av1G089330, TRITD5Av1G109300, TRITD5Av1G131200, TRITD5Bv1G060750, TRITD5Bv1G091100, TRITD5Bv1G110440, TRITD5Bv1G116830, TRITD6Av1G045220, TRITD6Av1G069090, TRITD6Av1G164820, TRITD6Av1G203660, TRITD6Av1G209200, TRITD6Bv1G058260, TRITD6Bv1G074720, TRITD6Bv1G074790, TRITD6Bv1G150190, TRITD6Bv1G198780, TRITD6Bv1G205450,
TRITD7Av1G150680, TRITD7Av1G216480, TRITD7Av1G240990, TRITD7Bv1G109740, TRITD7Bv1G165520, TRITD7Bv1G190280

MapMan bin: RNA biosynthesis > transcriptional regulation > transcription factor (C3H-ZF)
Identifier: 15.5.16
Parent bin: RNA biosynthesis > transcriptional regulation
